Organism: Cellulomonas soli. Proteins placed by automatic annotation (unreviewed entries).

Other members. Genes: CSO01_14280 (A0A512PBY1)

Pathway: phytoene biosynthesis (carotenoid biosynthesis) in Cellulomonas soli.
